# Brevibacillus borstelensis SLAM-AEPS2

Carbohydrate-active enzymes of this genome, by CAZy family (locus or protein name [GenBank protein]).
Taxonomy ID: 45462
Lineage: cellular organisms; Bacteria; Bacillati; Bacillota; Bacilli; Caryophanales; Paenibacillaceae; Brevibacillus
Glycoside Hydrolases (GH) in 12 proteins; GlycosylTransferases (GT) in 40 proteins; Carbohydrate Esterases (CE) in 10 proteins; Carbohydrate-Binding Modules (CBM) in 9 proteins

GH3
  ACPT9H_20770 [XRN36242.1]
GH18
  ACPT9H_12795 [XRN39695.1]
  ACPT9H_13645 [XRN39850.1]
  ACPT9H_26330 [XRN37273.1]
  ACPT9H_05970 [XRN38446.1]
  ACPT9H_09605 [XRN39109.1]
GH23
  ACPT9H_12020 [XRN39549.1]
  ACPT9H_07555 [XRN38729.1]
GH73
  ACPT9H_17160 [XRN35598.1]
GH84
  ACPT9H_08835 [XRN38967.1]
GH171+CE4
  ACPT9H_10335 [XRN39234.1]
GT1
  ACPT9H_07505 [XRN38719.1]
GT2
  ACPT9H_12340 [XRN39610.1]
  ACPT9H_26320 [XRN40144.1]
  ACPT9H_10260 [XRN39221.1]
  ACPT9H_07880 [XRN39977.1]
  ACPT9H_13715 [XRN39864.1]
  ACPT9H_11460 [XRN39445.1]
  ACPT9H_12610 [XRN39663.1]
  ACPT9H_13050 [XRN39744.1]
  ACPT9H_13710 [XRN39863.1]
GT2+GTnc
  ACPT9H_13045 [XRN39743.1]
GT4
  ACPT9H_13065 [XRN39747.1]
  ACPT9H_12230 (BshA) [XRN39590.1]
  ACPT9H_12350 [XRN39612.1]
  ACPT9H_13055 [XRN39745.1]
  ACPT9H_14055 [XRN35018.1]
  ACPT9H_08355 [XRN38877.1]
  ACPT9H_05410 [XRN38345.1]
  ACPT9H_12990 [XRN39732.1]
  ACPT9H_12975 [XRN39729.1]
  ACPT9H_13705 [XRN39862.1]
  ACPT9H_13035 [XRN39741.1]
  ACPT9H_13030 [XRN39740.1]
  ACPT9H_08360 [XRN38878.1]
  ACPT9H_12330 [XRN39608.1]
GT4+GT4
  ACPT9H_12985 [XRN39731.1]
GT26
  ACPT9H_24875 [XRN36998.1]
GT28
  ACPT9H_19405 [XRN35993.1]
  ACPT9H_01765 [XRN37704.1]
  ACPT9H_16835 (MurG) [XRN35534.1]
GT51
  ACPT9H_12740 [XRN39684.1]
  ACPT9H_19715 [XRN36037.1]
  ACPT9H_20130 [XRN36118.1]
  ACPT9H_25325 [XRN37087.1]
GT119
  ACPT9H_11020 (FtsW) [XRN39363.1]
  ACPT9H_09050 (RodA) [XRN39008.1]
  ACPT9H_01380 (fragment) [XRN37639.1]
  ACPT9H_16840 (SpovE) [XRN35535.1]
GT121
  ACPT9H_08380 [XRN38882.1]
CE4
  ACPT9H_02250 (PdaB) [XRN37793.1]
  ACPT9H_15375 [XRN35258.1]
  ACPT9H_22245 [XRN40108.1]
  ACPT9H_00685 (PdaA) [XRN39911.1]
CE4+CE4
  ACPT9H_26310 [XRN37270.1]
  ACPT9H_23540 [XRN36763.1]
CE7
  ACPT9H_05455 (fragment) [XRN38354.1]
CE9
  ACPT9H_20760 (NagA) [XRN36240.1]
CE14
  ACPT9H_12225 (Bshb1) [XRN39589.1]
CBM50
  ACPT9H_26875 [XRN37375.1]
  ACPT9H_10605 [XRN39285.1]
  ACPT9H_15265 [XRN35237.1]
  ACPT9H_12640 [XRN39669.1]
  ACPT9H_14985 (YneA) [XRN35185.1]
CBM50+CBM50
  ACPT9H_25190 [XRN37061.1]
  ACPT9H_13640 (fragment) [XRN39849.1]
CBM50+CBM50+CBM50+CBM50
  ACPT9H_19540 [XRN36002.1]
CBM50+CBM50+GH18
  ACPT9H_14115 [XRN35029.1]